UDP-alpha-D-xylose biosynthesis in Citrifermentans bemidjiense Bem

Class: Nucleotide-sugar biosynthesis. Proteins placed by automatic annotation (unreviewed entries).

Other members. Genes: uxs (Gbem_2286, B5EEF3)
